A KEGG organism pathway
Organism: Vibrio mediterranei (Prokaryotes > Bacteria > other Gammaproteobacteria > Vibrio)
Derived from the reference map by orthology, which does not show that the pathway is active here.

Reactions:
Succinate + Quinone => Fumarate + Hydroquinone. Quinone + Succinate <=> Hydroquinone + Fumarate (R02164, EC 1.3.5.1). Catalysed by succinate dehydrogenase flavoprotein subunit: BSZ05_10285; succinate dehydrogenase iron-sulfur subunit: BSZ05_10290; succinate dehydrogenase cytochrome b subunit: BSZ05_10275; succinate dehydrogenase membrane anchor subunit: BSZ05_10280; succinate dehydrogenase flavoprotein subunit: BSZ05_07715; succinate dehydrogenase iron-sulfur subunit: BSZ05_07710; succinate dehydrogenase subunit C: BSZ05_07705; succinate dehydrogenase subunit D: BSZ05_07700.

Other genes on the map:
BSZ05_00965: FAD-dependent oxidoreductase [K03885; EC 1.6.5.9]
BSZ05_04015: ubiquinol-cytochrome c reductase iron-sulfur subunit [K00411; EC 7.1.1.8]
BSZ05_04010: cytochrome b [K00412]
BSZ05_04005: cytochrome c1 [K00413]
BSZ05_16380: protoheme IX farnesyltransferase [K02257; EC 2.5.1.141]
BSZ05_20135: protoheme IX farnesyltransferase [K02257; EC 2.5.1.141]
BSZ05_16385: cytochrome o ubiquinol oxidase subunit IV [K02300]
BSZ05_20110: cytochrome c oxidase subunit 3 [K02276; EC 7.1.1.9]
BSZ05_20100: cytochrome c oxidase subunit I [K02274; EC 7.1.1.9]
BSZ05_20095: cytochrome c oxidase subunit II [K02275; EC 7.1.1.9]
BSZ05_20105: cytochrome c oxidase assembly protein [K02258]
BSZ05_20130: cytochrome B [K02259; EC 1.17.99.9]
BSZ05_14735: cytochrome-c oxidase, cbb3-type subunit I [K00404; EC 7.1.1.9]
BSZ05_25510: cytochrome-c oxidase, cbb3-type subunit I [K00404; EC 7.1.1.9]
BSZ05_14730: cytochrome-c oxidase, cbb3-type subunit II [K00405]
BSZ05_25505: cytochrome oxidase [K00405]
BSZ05_14725: cytochrome-c oxidase [K00407]
BSZ05_14720: cytochrome-c oxidase, cbb3-type subunit III [K00406]
BSZ05_16390: cytochrome o ubiquinol oxidase subunit III [K02299]
BSZ05_16395: cytochrome o ubiquinol oxidase subunit I [K02298; EC 7.1.1.3]
BSZ05_16400: ubiquinol oxidase subunit II [K02297; EC 7.1.1.3]
BSZ05_12165: cytochrome d terminal oxidase subunit 1 [K00425; EC 7.1.1.7]
BSZ05_17510: cytochrome d terminal oxidase subunit 1 [K00425; EC 7.1.1.7]
BSZ05_12170: cytochrome d ubiquinol oxidase subunit II [K00426; EC 7.1.1.7]
BSZ05_17515: cytochrome d ubiquinol oxidase subunit II [K00426; EC 7.1.1.7]
BSZ05_12175: cyd operon protein YbgT [K00424; EC 7.1.1.7]
BSZ05_17520: cyd operon protein YbgT [K00424; EC 7.1.1.7]
BSZ05_18345: hypothetical protein [K08738]
BSZ05_06245: F0F1 ATP synthase subunit alpha [K02111; EC 7.1.2.2, 7.2.2.1]
BSZ05_16960: F0F1 ATP synthase subunit alpha [K02111; EC 7.1.2.2, 7.2.2.1]
BSZ05_06235: F0F1 ATP synthase subunit beta [K02112; EC 7.1.2.2, 7.2.2.1]
BSZ05_16950: F0F1 ATP synthase subunit beta [K02112; EC 7.1.2.2, 7.2.2.1]
BSZ05_06240: F0F1 ATP synthase subunit gamma [K02115]
BSZ05_16955: F0F1 ATP synthase subunit gamma [K02115]
BSZ05_06250: F0F1 ATP synthase subunit delta [K02113]
BSZ05_16965: ATP synthase F1 subunit delta [K02113]
atpC (BSZ05_06230): F0F1 ATP synthase subunit epsilon [K02114]
BSZ05_16945: F0F1 ATP synthase subunit epsilon [K02114]
BSZ05_26355: F0F1 ATP synthase subunit epsilon [K02114]
BSZ05_06265: F0F1 ATP synthase subunit A [K02108]
BSZ05_16980: F0F1 ATP synthase subunit A [K02108]
BSZ05_06255: F0F1 ATP synthase subunit B [K02109]
BSZ05_16970: F0F1 ATP synthase subunit B [K02109]
BSZ05_06260: F0F1 ATP synthase subunit C [K02110]
BSZ05_16975: ATP F0F1 synthase subunit C [K02110]
BSZ05_08190: inorganic pyrophosphatase [K01507; EC 3.6.1.1]
BSZ05_00475: manganese-dependent inorganic pyrophosphatase [K15986; EC 3.6.1.1]
BSZ05_03280: RNA degradosome polyphosphate kinase [K00937; EC 2.7.4.1]

Compounds on the reference map, across all species:
H2O; ATP; NAD+; NADH; Oxygen; ADP; Orthophosphate; Diphosphate; Succinate; H+; Fumarate; Triphosphate

The pathway described above: Oxidative phosphorylation - Vibrio mediterranei
KEGG pathway vsh00190
Class: Metabolism > Energy metabolism

Modules complete in this genome:
Fumarate reductase, prokaryotes (M00150)
Cytochrome c oxidase, cbb3-type (M00156)
Cytochrome bd ubiquinol oxidase (M00153)
Succinate dehydrogenase, prokaryotes (M00149)
Cytochrome bc1 complex respiratory unit (M00151)
Cytochrome c oxidase, prokaryotes (M00155)
Cytochrome o ubiquinol oxidase (M00417)
F-type ATPase, prokaryotes and chloroplasts (M00157)
